Pathway: Exopolysaccharide biosynthesis - Leptospirillum ferriphilum ML-04
KEGG pathway lfi00543
Organism: Leptospirillum ferriphilum ML-04 (Prokaryotes > Bacteria > Nitrospirota > Leptospirillum)
Derived from the reference map by orthology, which does not show that the pathway is active here.
Class: Metabolism > Glycan biosynthesis and metabolism

Genes
* LFML04_1256: serine O-acetyltransferase [K00640; EC 2.3.1.30]
